Dimethylallyl diphosphate biosynthesis in Mycobacterium shimoidei

Class: Isoprenoid biosynthesis. Proteins placed by automatic annotation (unreviewed entries).

Sub-pathway: dimethylallyl diphosphate from (2E)-4-hydroxy-3-methylbutenyl diphosphate
Step 1 of 1: 4-hydroxy-3-methylbut-2-enyl diphosphate reductase (EC 1.17.7.4). Genes: ispH (MSP7336_02237, A0A1E3T5I6)
  isopentenyl diphosphate + 2 oxidized [2Fe-2S]-[ferredoxin] + H2O = (2E)-4-hydroxy-3-methylbut-2-enyl diphosphate + 2 reduced [2Fe-2S]-[ferredoxin] + 2 H(+) [RHEA:24488]
  dimethylallyl diphosphate + 2 oxidized [2Fe-2S]-[ferredoxin] + H2O = (2E)-4-hydroxy-3-methylbut-2-enyl diphosphate + 2 reduced [2Fe-2S]-[ferredoxin] + 2 H(+) [RHEA:24825]
